L-arginine biosynthesis in Pedobacter roseus

Class: Amino-acid biosynthesis. Proteins placed by automatic annotation (unreviewed entries).

Sub-pathway: N(2)-acetyl-L-ornithine from L-glutamate
Step 2 of 4: acetylglutamate kinase (EC 2.7.2.8). Genes: argB (H9L23_19735, A0A7G9QDA2)
  N-acetyl-L-glutamate + ATP = N-acetyl-L-glutamyl 5-phosphate + ADP [RHEA:14629]
Step 3 of 4: N-acetyl-gamma-glutamyl-phosphate reductase (EC 1.2.1.38). Genes: argC (H9L23_19765, A0A7G9QDA7)
  N-acetyl-L-glutamate 5-semialdehyde + phosphate + NADP(+) = N-acetyl-L-glutamyl 5-phosphate + NADPH + H(+) [RHEA:21588]

Sub-pathway: carbamoyl phosphate from bicarbonate
Step 1 of 1: carbamoyl-phosphate synthase (glutamine-hydrolyzing) (EC 6.3.5.5). Genes: carA (H9L23_16490, A0A7G9QBK1)
  hydrogencarbonate + L-glutamine + 2 ATP + H2O = carbamoyl phosphate + L-glutamate + 2 ADP + phosphate + 2 H(+) [RHEA:18633]
  L-glutamine + H2O = L-glutamate + NH4(+) [RHEA:15889]

Sub-pathway: L-arginine from L-ornithine and carbamoyl phosphate
Step 3 of 3: argininosuccinate lyase (EC 4.3.2.1). Genes: argH (H9L23_19710, A0A7G9QD97)
  2-(N(omega)-L-arginino)succinate = fumarate + L-arginine [RHEA:24020]

Not placed at a step:
Member: N-succinylornithine carbamoyltransferase (EC 2.1.3.11). Genes: argF' (H9L23_19745, A0A7G9QDA3), argF' (H9L23_07610, A0A7G9QKR1)
  N(2)-succinyl-L-ornithine + carbamoyl phosphate = N(2)-succinyl-L-citrulline + phosphate + H(+) [RHEA:25884]
Other members. Genes: argG (H9L23_19780, A0A7G9QDB0)
